pcdhga11
Organism: Xenopus tropicalis

Receptors in cell-cell communication lists:
1. pcdhga11: listed by ConnectomeDB2025; inferred from the human pair; PMID 25171406